Organism: Mus musculus (translated from human by orthology)

Regulation collected from pathway and interaction resources:
1. Tm4sf1 (Transmembrane 4 L6 family member 1) activates [this gene product] [HPRD, SIGNOR; PMID 11102519, 33015133]
2. Ar (Androgen receptor) regulates transcription of [this gene product] [HTRIdb; PMID 20610535]
3. Binding partners, no direction known: Bend7 [HPRD, SPIKE; PMID 16189514]; Ct45a [HuRI, IntAct; PMID 21516116, 25416956]; Dppa2 [HPRD, SPIKE; PMID 16189514]; Eif1ad [HuRI, IntAct; PMID 21516116, 25416956, 32296183]; Fbxo28 [HuRI, IntAct; PMID 25416956, 32296183]; Lgals2 [HuRI, IntAct; PMID 25416956, 31515488, 32296183]; Lyar [HuRI, IntAct; PMID 25416956, 31515488, 32296183]; Mmtag2 [HPRD, HuRI, IntAct; PMID 16189514, 32296183]; Nkapd1 [HuRI, IntAct; PMID 25416956, 32296183]; Pafah1b3 [HPRD, HuRI, IntAct, SPIKE; PMID 16189514, 31515488, 32296183]; Prpf38a [HuRI, IntAct; PMID 25416956, 31515488, 32296183]; Prr13 [HPRD, HuRI, IntAct, SPIKE; PMID 16189514, 25416956, 32296183, 17145710]; Rnps1 [HuRI, IntAct; PMID 31515488, 32296183]; Rpl22 [HuRI, IntAct; PMID 27107012, 32296183]; [this gene product] [HPRD, IntAct; PMID 11152476, 25416956, 27107012]; Srek1ip1 [HuRI, IntAct; PMID 25416956, 32296183]; Tifa [HPRD, IntAct, SPIKE; PMID 16189514, 25416956, 27107012]; Ythdc1 [HuRI, IntAct; PMID 25416956, 31515488, 32296183]; Zrsr2 [HuRI, IntAct; PMID 25416956, 31515488, 32296183]

Target: Sdcbp2
Identifier: Q99JZ0
Protein name: Syntenin-2